Organism: Boechera stricta
Source: PlantRegMap
Method: promoter motif matches that lie in conserved elements or pass the FunTFBS conservation filter

Targets with a functional binding site (FunTFBS) (68):
Bostr.13129s0120 Bostr.2021s0029 Bostr.25463s0326 Bostr.25219s0160 Bostr.26959s0111 Bostr.2983s0102 Bostr.10040s0091 Bostr.25219s0378 Bostr.0556s0085 Bostr.6864s0178 Bostr.22252s0222 Bostr.2902s0123 Bostr.26833s0851 Bostr.7867s1628 Bostr.28625s0214 Bostr.23794s0513 Bostr.25542s0166 Bostr.26959s0186 Bostr.5022s0014 Bostr.25463s0119 Bostr.25993s0083 Bostr.13129s0420 Bostr.13129s0127 Bostr.5022s0079 Bostr.13671s0396
Bostr.25219s0159 Bostr.26326s0003 Bostr.2983s0212 Bostr.0556s0459 Bostr.29223s0194 Bostr.10273s0203 Bostr.25993s0290 Bostr.13671s0468 Bostr.20129s0425 Bostr.28625s0294 Bostr.12302s0006 Bostr.25993s0059 Bostr.26527s0131 Bostr.25463s0327 Bostr.23794s0508 Bostr.26833s0955 Bostr.20129s0247 Bostr.29827s0113 Bostr.30275s0362 Bostr.7867s1454 Bostr.6251s0039 Bostr.6864s0252 Bostr.20505s0106 Bostr.26675s0212 Bostr.10273s0459
Bostr.25993s0089 Bostr.25993s0141 Bostr.23997s0021 Bostr.7867s0071 Bostr.14419s0057 Bostr.5022s0051 Bostr.7200s0033 Bostr.25219s0379 Bostr.25993s0206 Bostr.29827s0114 Bostr.19424s0667 Bostr.10273s0487 Bostr.7867s1432 Bostr.13129s0332 Bostr.30275s0165 Bostr.10273s0210 Bostr.4201s0001 Bostr.22157s0100

Targets with a motif in a conserved element (144):
Bostr.6251s0002, Bostr.7305s0071, Bostr.26527s0223, Bostr.13158s0304, Bostr.10040s0089, Bostr.10273s0425, Bostr.11793s0015, Bostr.18351s0273, Bostr.25993s0495, Bostr.12659s0263, Bostr.19424s0228, Bostr.15697s0259, Bostr.7128s0103, Bostr.6251s0057, Bostr.26833s0705, Bostr.30275s0202, Bostr.7867s0634, Bostr.10273s0020, Bostr.9345s0027, Bostr.26675s0405, Bostr.15654s0065, Bostr.13158s0197, Bostr.19427s0014, Bostr.19424s0224, Bostr.7128s0189,
Bostr.7867s0315, Bostr.13671s0147, Bostr.13671s0268, Bostr.2902s0199, Bostr.7867s0781, Bostr.3279s0022, Bostr.19424s1072, Bostr.11793s0100, Bostr.3288s0102, Bostr.25463s0103, Bostr.1460s0018, Bostr.20903s0164, Bostr.13158s0300, Bostr.7867s0347, Bostr.13208s0043, Bostr.7365s0046, Bostr.7128s0552, Bostr.2021s0043, Bostr.13129s0377, Bostr.13553s0004, Bostr.1460s0069, Bostr.26833s0112, Bostr.0568s0366, Bostr.25993s0446, Bostr.0556s0791,
Bostr.26527s0222, Bostr.2902s0148, Bostr.15697s0257, Bostr.26833s0655, Bostr.19424s1102, Bostr.7128s0210, Bostr.12659s0419, Bostr.23794s0676, Bostr.29344s0010, Bostr.29514s0002, Bostr.25542s0194, Bostr.3279s0020, Bostr.5022s0041, Bostr.7867s0176, Bostr.19424s0905, Bostr.5325s0094, Bostr.7867s1086, Bostr.7867s0698, Bostr.25542s0105, Bostr.1460s0070, Bostr.26675s0255, Bostr.7867s1535, Bostr.7200s0123, Bostr.25463s0233, Bostr.15774s0213,
Bostr.0568s0152, Bostr.3640s0141, Bostr.2902s0270, Bostr.20129s0395, Bostr.26833s0612, Bostr.7128s0187, Bostr.2902s0318, Bostr.13129s0289, Bostr.19424s0752, Bostr.6251s0003, Bostr.2392s0013, Bostr.25463s0334, Bostr.26675s0074, Bostr.7128s0130, Bostr.13158s0004, Bostr.5325s0110, Bostr.19424s0361, Bostr.20129s0211, Bostr.25542s0123, Bostr.0597s0019, Bostr.3640s0043, Bostr.19424s0267, Bostr.13208s0020, Bostr.26833s0038, Bostr.13553s0005,
Bostr.25494s0031, Bostr.10273s0181, Bostr.6251s0056, Bostr.25219s0342, Bostr.15697s0059, Bostr.7128s0469, Bostr.0568s0371, Bostr.9345s0056, Bostr.20129s0486, Bostr.15774s0231, Bostr.0597s0015, Bostr.20129s0289, Bostr.28625s0320, Bostr.0556s0376, Bostr.22545s0001, Bostr.25219s0276, Bostr.25219s0208, Bostr.20129s0304, Bostr.1460s0134, Bostr.7128s0188, Bostr.0556s0792, Bostr.23794s0255, Bostr.7867s1305, Bostr.0597s0098, Bostr.26833s0344,
Bostr.5325s0115, Bostr.7867s0220, Bostr.20903s0040, Bostr.6251s0006, Bostr.19424s0273, Bostr.7867s1483, Bostr.2199s0005, Bostr.19424s0223, Bostr.15697s0307, Bostr.27991s0077, Bostr.2021s0106, Bostr.29044s0054, Bostr.26833s0540, Bostr.0597s0047, Bostr.25219s0002, Bostr.1460s0016, Bostr.20505s0188, Bostr.19424s0716, Bostr.7128s0516

Regulon: Bostr.1460s0130 targets
